Organism: Maridesulfovibrio gilichinskyi. Proteins placed by automatic annotation (unreviewed entries).

Sub-pathway: (R)-pantoate from 3-methyl-2-oxobutanoate
Step 1 of 2: 3-methyl-2-oxobutanoate hydroxymethyltransferase (EC 2.1.2.11). Genes: panB (SAMN06295933_2517, A0A1X7E1T2)
  (6R)-5,10-methylene-5,6,7,8-tetrahydrofolate + 3-methyl-2-oxobutanoate + H2O = 2-dehydropantoate + (6S)-5,6,7,8-tetrahydrofolate [RHEA:11824]

Sub-pathway: beta-alanine from L-aspartate
Step 1 of 1: aspartate 1-decarboxylase (EC 4.1.1.11). Genes: panD (SAMN06295933_3560, A0A1X7F063)
  L-aspartate + H(+) = beta-alanine + CO2 [RHEA:19497]

Sub-pathway: (R)-pantothenate from (R)-pantoate and beta-alanine
Step 1 of 1: pantoate--beta-alanine ligase (AMP-forming) (EC 6.3.2.1). Genes: panC (SAMN06295933_0023, A0A1X7C0U9)
  (R)-pantoate + beta-alanine + ATP = (R)-pantothenate + AMP + diphosphate + H(+) [RHEA:10912]

Pathway: (R)-pantothenate biosynthesis (cofactor biosynthesis) in Maridesulfovibrio gilichinskyi.
